Organism: Pseudobutyrivibrio xylanivorans DSM 14809. Proteins placed by automatic annotation (unreviewed entries).

Sub-pathway: propanoate from L-threonine
Step 1 of 4: threonine ammonia-lyase (EC 4.3.1.19). Genes: SAMN02745725_01181 (A0A1M6EDF8)
  L-threonine = 2-oxobutanoate + NH4(+) [RHEA:22108]

Pathway: L-threonine degradation via propanoate pathway (amino-acid degradation) in Pseudobutyrivibrio xylanivorans DSM 14809.
